Organism: Aquilegia oxysepala
Source: MapMan bin assignment (PLAZA 5.0)

Genes assigned to this bin (1):
- Aqoxy3G02057

MapMan bin: Phytohormone action > ethylene > perception and signal transduction > EIN2-stabilizing factor (MHZ3)
Identifier: 11.5.2.7
Parent bin: Phytohormone action > ethylene > perception and signal transduction
